A KEGG organism pathway
Organism: Nitrosomonas europaea (Prokaryotes > Bacteria > Betaproteobacteria > Nitrosomonas)
Derived from the reference map by orthology, which does not show that the pathway is active here.

[Reaction sequence 1]
1. 5-Phospho-alpha-D-ribose 1-diphosphate + L-Glutamine => 5-Phosphoribosylamine. 5-Phosphoribosylamine + Diphosphate + L-Glutamate <=> L-Glutamine + 5-Phospho-alpha-D-ribose 1-diphosphate + H2O (R01072, EC 2.4.2.14). Catalysed by amidophosphoribosyltransferase: purF (NE0699).
2. 5-Phosphoribosylamine => 5'-Phosphoribosylglycinamide. ATP + 5-Phosphoribosylamine + Glycine <=> ADP + Orthophosphate + 5'-Phosphoribosylglycinamide (R04144, EC 6.3.4.13). Catalysed by phosphoribosylamine---glycine ligase: purD (NE0877).
3. 5'-Phosphoribosylglycinamide => 5'-Phosphoribosyl-N-formylglycinamide. 10-Formyltetrahydrofolate + 5'-Phosphoribosylglycinamide <=> Tetrahydrofolate + 5'-Phosphoribosyl-N-formylglycinamide (R04325, EC 2.1.2.2). Catalysed by phosphoribosylglycinamide formyltransferase 1: purN (NE0087).
4. 5'-Phosphoribosyl-N-formylglycinamide => 2-(Formamido)-N1-(5'-phosphoribosyl)acetamidine. ATP + 5'-Phosphoribosyl-N-formylglycinamide + L-Glutamine + H2O <=> ADP + Orthophosphate + 2-(Formamido)-N1-(5'-phosphoribosyl)acetamidine + L-Glutamate (R04463, EC 6.3.5.3). Catalysed by phosphoribosylformylglycinamidine synthase: purL (NE0019).
5. 2-(Formamido)-N1-(5'-phosphoribosyl)acetamidine => Aminoimidazole ribotide. ATP + 2-(Formamido)-N1-(5'-phosphoribosyl)acetamidine <=> ADP + Orthophosphate + Aminoimidazole ribotide (R04208, EC 6.3.3.1). Catalysed by phosphoribosylformylglycinamidine cyclo-ligase: purM (NE0088).
6. Aminoimidazole ribotide => 5-Carboxyamino-1-(5-phospho-D-ribosyl)imidazole. ATP + Aminoimidazole ribotide + HCO3- <=> ADP + Orthophosphate + 5-Carboxyamino-1-(5-phospho-D-ribosyl)imidazole (R07404, EC 6.3.4.18). Catalysed by 5-(carboxyamino)imidazole ribonucleotide synthase: purK (NE0867).
7. 5-Carboxyamino-1-(5-phospho-D-ribosyl)imidazole <=> 1-(5-Phospho-D-ribosyl)-5-amino-4-imidazolecarboxylate (R07405, EC 5.4.99.18). Catalysed by 5-(carboxyamino)imidazole ribonucleotide mutase: purE (NE0868).
8. 1-(5-Phospho-D-ribosyl)-5-amino-4-imidazolecarboxylate <=> 1-(5'-Phosphoribosyl)-5-amino-4-(N-succinocarboxamide)-imidazole. ATP + 1-(5-Phospho-D-ribosyl)-5-amino-4-imidazolecarboxylate + L-Aspartate <=> ADP + Orthophosphate + 1-(5'-Phosphoribosyl)-5-amino-4-(N-succinocarboxamide)-imidazole (R04591, EC 6.3.2.6). Catalysed by phosphoribosylaminoimidazole-succinocarboxamide synthase: purC (NE0866).
9. 1-(5'-Phosphoribosyl)-5-amino-4-(N-succinocarboxamide)-imidazole <=> 1-(5'-Phosphoribosyl)-5-amino-4-imidazolecarboxamide. 1-(5'-Phosphoribosyl)-5-amino-4-(N-succinocarboxamide)-imidazole <=> Fumarate + 1-(5'-Phosphoribosyl)-5-amino-4-imidazolecarboxamide (R04559, EC 4.3.2.2). Catalysed by adenylosuccinate lyase: NE1951.
10. 1-(5'-Phosphoribosyl)-5-amino-4-imidazolecarboxamide => 1-(5'-Phosphoribosyl)-5-formamido-4-imidazolecarboxamide. 10-Formyltetrahydrofolate + 1-(5'-Phosphoribosyl)-5-amino-4-imidazolecarboxamide <=> Tetrahydrofolate + 1-(5'-Phosphoribosyl)-5-formamido-4-imidazolecarboxamide (R04560, EC 2.1.2.3). Catalysed by phosphoribosylaminoimidazolecarboxamide formyltransferase / IMP cyclohydrolase: purH (NE0876).
11. 1-(5'-Phosphoribosyl)-5-formamido-4-imidazolecarboxamide <=> IMP. IMP + H2O <=> 1-(5'-Phosphoribosyl)-5-formamido-4-imidazolecarboxamide (R01127, EC 3.5.4.10). Catalysed by phosphoribosylaminoimidazolecarboxamide formyltransferase / IMP cyclohydrolase: purH.

[Reaction sequence 2]
1. IMP => Xanthosine 5'-phosphate. IMP + NAD+ + H2O <=> Xanthosine 5'-phosphate + NADH + H+ (R01130, EC 1.1.1.205). Catalysed by IMP dehydrogenase: guaB (NE0095).
2. Xanthosine 5'-phosphate => GMP. ATP + Xanthosine 5'-phosphate + Ammonia <=> AMP + Diphosphate + GMP (R01230, EC 6.3.5.2). Catalysed by GMP synthase (glutamine-hydrolysing): guaA (NE0094). Alternatively: ATP + Xanthosine 5'-phosphate + L-Glutamine + H2O <=> AMP + Diphosphate + GMP + L-Glutamate (R01231, EC 6.3.5.2). Catalysed by GMP synthase (glutamine-hydrolysing): guaA.
3. GMP <=> GDP. ATP + GMP <=> ADP + GDP (R00332, EC 2.7.4.8). Catalysed by guanylate kinase: gmk (NE2254).
4. GDP <=> GTP. ATP + GDP <=> ADP + GTP (R00330, EC 2.7.4.6). Catalysed by nucleoside-diphosphate kinase: ndk (NE0144).

[Reaction sequence 3]
1. IMP => N6-(1,2-Dicarboxyethyl)-AMP. GTP + IMP + L-Aspartate <=> GDP + Orthophosphate + N6-(1,2-Dicarboxyethyl)-AMP (R01135, EC 6.3.4.4). Catalysed by adenylosuccinate synthase: purA (NE1281).
2. N6-(1,2-Dicarboxyethyl)-AMP => AMP. N6-(1,2-Dicarboxyethyl)-AMP <=> Fumarate + AMP (R01083, EC 4.3.2.2). Catalysed by adenylosuccinate lyase: NE1951.
3. AMP <=> ADP. ATP + AMP <=> 2 ADP (R00127, EC 2.7.4.3). Catalysed by adenylate kinase: adk (NE1933).
4. ADP <=> ATP. ATP + NDP <=> ADP + Nucleoside triphosphate (R00331, EC 2.7.4.6). Catalysed by nucleoside-diphosphate kinase: ndk.

[Reaction sequence 4]
1. ADP => dADP. dADP + Thioredoxin disulfide + H2O <=> Thioredoxin + ADP (R02017, EC 1.17.4.1). Catalysed by ribonucleoside-diphosphate reductase alpha chain: nrdA (NE2423); ribonucleoside-diphosphate reductase beta chain: nrdB (NE2422).
2. dADP <=> dATP. ATP + dADP <=> ADP + dATP (R01137, EC 2.7.4.6). Catalysed by nucleoside-diphosphate kinase: ndk.
3. New starting compound: GDP => dGDP. dGDP + Thioredoxin disulfide + H2O <=> GDP + Thioredoxin (R02019, EC 1.17.4.1). Catalysed by ribonucleoside-diphosphate reductase alpha chain: nrdA; ribonucleoside-diphosphate reductase beta chain: nrdB.
4. dGDP <=> dGTP. ATP + dGDP <=> ADP + dGTP (R01857, EC 2.7.4.6). Catalysed by nucleoside-diphosphate kinase: ndk.
5. New starting compound: CDP => dCDP. dCDP + Thioredoxin disulfide + H2O <=> Thioredoxin + CDP (R02024, EC 1.17.4.1). Catalysed by ribonucleoside-diphosphate reductase alpha chain: nrdA; ribonucleoside-diphosphate reductase beta chain: nrdB.
6. dCDP => dCTP. ATP + dCDP <=> ADP + dCTP (R02326, EC 2.7.4.6). Catalysed by nucleoside-diphosphate kinase: ndk.
7. New starting compound: UDP => dUDP. dUDP + Thioredoxin disulfide + H2O <=> Thioredoxin + UDP (R02018, EC 1.17.4.1). Catalysed by ribonucleoside-diphosphate reductase alpha chain: nrdA; ribonucleoside-diphosphate reductase beta chain: nrdB.
8. dUDP => dUTP. ATP + dUDP <=> ADP + dUTP (R02331, EC 2.7.4.6). Catalysed by nucleoside-diphosphate kinase: ndk.

[Reaction sequence 5 (genes listed for only part of it)]
1. AMP => IMP. Reaction R00181. No gene is listed for this step.
2. IMP => Inosine. IMP + H2O <=> Inosine + Orthophosphate (R01126, EC 3.1.3.5). Catalysed by 5'/3'-nucleotidase: surE (NE0950).
3. From the substrate of step 1: AMP => Adenosine. AMP + H2O <=> Adenosine + Orthophosphate (R00183, EC 3.1.3.5). Catalysed by 5'/3'-nucleotidase: surE.
4. Adenosine => Inosine. Adenosine + H2O <=> Inosine + Ammonia (R01560, EC 3.5.4.4). Catalysed by purine-nucleoside/S-methyl-5'-thioadenosine phosphorylase / adenosine deaminase: NE1654.
5. Inosine <=> Hypoxanthine. Inosine + Orthophosphate <=> Hypoxanthine + alpha-D-Ribose 1-phosphate (R01863, EC 2.4.2.1). Catalysed by purine-nucleoside/S-methyl-5'-thioadenosine phosphorylase / adenosine deaminase: NE1654.
6. Hypoxanthine => Xanthine. Reaction R01768 or R01769. No gene is listed for this step.
7. Xanthine => Urate. Reaction R02103 or R02107. No gene is listed for this step.

[Reaction sequence 6 (genes listed for only part of it)]
1. GMP => Guanosine. GMP + H2O <=> Guanosine + Orthophosphate (R01227, EC 3.1.3.5). Catalysed by 5'/3'-nucleotidase: surE.
2. Guanosine <=> Guanine. Guanosine + Orthophosphate <=> Guanine + alpha-D-Ribose 1-phosphate (R02147, EC 2.4.2.1). Catalysed by purine-nucleoside/S-methyl-5'-thioadenosine phosphorylase / adenosine deaminase: NE1654.
3. Guanine => Xanthine. Reaction R01676. No gene is listed for this step.
4. Xanthine => Urate. Reaction R02103 or R02107. No gene is listed for this step.

[Further reactions]
- D-Ribose 5-phosphate => 5-Phospho-alpha-D-ribose 1-diphosphate. ATP + D-Ribose 5-phosphate <=> AMP + 5-Phospho-alpha-D-ribose 1-diphosphate (R01049, EC 2.7.6.1). Catalysed by ribose-phosphate pyrophosphokinase: NE1826.
- 1-(5'-Phosphoribosyl)-5-amino-4-imidazolecarboxamide <=> 5-Amino-4-imidazolecarboxyamide. 1-(5'-Phosphoribosyl)-5-amino-4-imidazolecarboxamide + Diphosphate <=> 5-Amino-4-imidazolecarboxyamide + 5-Phospho-alpha-D-ribose 1-diphosphate (R04378, EC 2.4.2.7). Catalysed by adenine phosphoribosyltransferase: apt (NE0181).
- dAMP <=> dADP. ATP + dAMP <=> ADP + dADP (R01547, EC 2.7.4.3). Catalysed by adenylate kinase: adk.
- dAMP <=> Deoxyadenosine. dAMP + H2O <=> Deoxyadenosine + Orthophosphate (R02088, EC 3.1.3.5). Catalysed by 5'/3'-nucleotidase: surE.
- AMP <=> Adenine. AMP + Diphosphate <=> Adenine + 5-Phospho-alpha-D-ribose 1-diphosphate (R00190, EC 2.4.2.7). Catalysed by adenine phosphoribosyltransferase: apt.
- Adenosine <=> AMP. ATP + Adenosine <=> ADP + AMP (R00185, EC 2.7.1.20). Catalysed by adenosine kinase: NE0611.
- Adenosine <=> Adenine. Adenosine + Orthophosphate <=> Adenine + alpha-D-Ribose 1-phosphate (R01561, EC 2.4.2.1). Catalysed by purine-nucleoside/S-methyl-5'-thioadenosine phosphorylase / adenosine deaminase: NE1654.
- Xanthosine 5'-phosphate => Xanthosine. Xanthosine 5'-phosphate + H2O <=> Xanthosine + Orthophosphate (R02719, EC 3.1.3.5). Catalysed by 5'/3'-nucleotidase: surE.
- P1,P4-Bis(5'-adenosyl)tetraphosphate => ADP. P1,P4-Bis(5'-adenosyl)tetraphosphate + H2O <=> 2 ADP (R00125, EC 3.6.1.41). Catalysed by bis(5'-nucleosyl)-tetraphosphatase (symmetrical): NE0613.
- ATP => 3',5'-Cyclic AMP. ATP <=> 3',5'-Cyclic AMP + Diphosphate (R00089, EC 4.6.1.1). Catalysed by adenylate cyclase: NE1299, NE1496, NE1847.
- dGTP => dGMP. dGTP + H2O <=> dGMP + Diphosphate (R01855, EC 3.6.1.-). Catalysed by XTP/dITP diphosphohydrolase: NE0277.
- dGMP <=> Deoxyguanosine. dGMP + H2O <=> Deoxyguanosine + Orthophosphate (R01968, EC 3.1.3.5). Catalysed by 5'/3'-nucleotidase: surE.
- dGMP <=> dGDP. ATP + dGMP <=> ADP + dGDP (R02090, EC 2.7.4.8). Catalysed by guanylate kinase: gmk.
- N6-Succino-2-amino-2'-deoxyadenylate => dZMP. N6-Succino-2-amino-2'-deoxyadenylate <=> dZMP + Fumarate (R12851, EC 4.3.2.2). Catalysed by adenylosuccinate lyase: NE1951.
- dZMP => dZDP. dZMP + ATP <=> dZDP + ADP (R12852, EC 2.7.4.8). Catalysed by guanylate kinase: gmk.
- dZDP => dZTP. dZDP + ATP <=> dZTP + ADP (R12853, EC 2.7.4.6). Catalysed by nucleoside-diphosphate kinase: ndk.
- dGTP => Deoxyguanosine. dGTP + H2O <=> Deoxyguanosine + Triphosphate (R01856, EC 3.1.5.1). Catalysed by dGTPase: dgt (NE1982).
- GTP => Guanosine 3'-diphosphate 5'-triphosphate. ATP + GTP <=> AMP + Guanosine 3'-diphosphate 5'-triphosphate (R00429, EC 2.7.6.5). Catalysed by GTP diphosphokinase / guanosine-3',5'-bis(diphosphate) 3'-diphosphatase: spoT (NE0368).
- Guanosine 3'-diphosphate 5'-triphosphate <=> Guanosine 3',5'-bis(diphosphate). Guanosine 3'-diphosphate 5'-triphosphate + H2O <=> Guanosine 3',5'-bis(diphosphate) + Orthophosphate (R03409, EC 3.6.1.11, 3.6.1.40). Catalysed by exopolyphosphatase / guanosine-5'-triphosphate,3'-diphosphate pyrophosphatase: ppx (NE1745).
- Guanosine 3',5'-bis(diphosphate) <=> GDP. Guanosine 3',5'-bis(diphosphate) + H2O <=> GDP + Diphosphate (R00336, EC 3.1.7.2). Catalysed by GTP diphosphokinase / guanosine-3',5'-bis(diphosphate) 3'-diphosphatase: spoT.
- GTP => 3',5'-Cyclic GMP. GTP <=> 3',5'-Cyclic GMP + Diphosphate (R00434, EC 4.6.1.1). Catalysed by adenylate cyclase: NE1299, NE1496, NE1847.
- IDP <=> ITP. ATP + IDP <=> ADP + ITP (R00722, EC 2.7.4.6). Catalysed by nucleoside-diphosphate kinase: ndk.
- ITP => IMP. ITP + H2O <=> IMP + Diphosphate (R00720, EC 3.6.1.66). Catalysed by XTP/dITP diphosphohydrolase: NE0277.
- ADP-ribose => D-Ribose 5-phosphate. ADP-ribose + H2O <=> AMP + D-Ribose 5-phosphate (R01054, EC 3.6.1.13, 3.6.1.-). Catalysed by ADP-ribose diphosphatase: NE2470.
- alpha-D-Ribose 1-phosphate <=> D-Ribose 5-phosphate (R01057, EC 5.4.2.2). Catalysed by phosphomannomutase / phosphoglucomutase: NE1895.
- XTP => Xanthosine 5'-phosphate. XTP + H2O <=> Xanthosine 5'-phosphate + Diphosphate (R02720, EC 3.6.1.66). Catalysed by XTP/dITP diphosphohydrolase: NE0277.
- dIDP <=> dITP. ATP + dIDP <=> ADP + dITP (R03530, EC 2.7.4.6). Catalysed by nucleoside-diphosphate kinase: ndk.
- dITP => 2'-Deoxyinosine 5'-phosphate. dITP + H2O <=> 2'-Deoxyinosine 5'-phosphate + Diphosphate (R03531, EC 3.6.1.66). Catalysed by XTP/dITP diphosphohydrolase: NE0277.
- 3'-AMP => Adenosine. 3'-AMP + H2O <=> Adenosine + Orthophosphate (R01562, EC 3.1.3.6). Catalysed by 5'/3'-nucleotidase: surE.
- Guanosine 3'-phosphate => Guanosine. Guanosine 3'-phosphate + H2O <=> Guanosine + Orthophosphate (R02148, EC 3.1.3.6). Catalysed by 5'/3'-nucleotidase: surE.
- Sulfate => Adenylyl sulfate. ATP + Sulfate <=> Diphosphate + Adenylyl sulfate (R00529, EC 2.7.7.4). Catalysed by sulfate adenylyltransferase subunit 1: cysN (NE0857); sulfate adenylyltransferase subunit 2: cysD (NE0856).

[Compounds on the reference map, across all species]
ATP; ADP; CO2; Ammonia; AMP; GDP; Glycine; DNA; GTP; RNA; Glyoxylate; 3'-Phosphoadenylyl sulfate; Adenosine 3',5'-bisphosphate; Sulfate; L-Glutamine; ITP; Urea; IDP; D-Ribose 5-phosphate; 5-Phospho-alpha-D-ribose 1-diphosphate; IMP; dATP; GMP; Adenine; Carbamoyl phosphate; dADP; Oxalate; Adenosine; Adenylyl sulfate; Guanine; Hypoxanthine; dGTP; HCO3-; Inosine; ADP-ribose; Deoxyguanosine; dAMP; dGDP; dGMP; Urate; Xanthine; Guanosine; Allantoate; Deoxyadenosine; 3',5'-Cyclic AMP; (S)-Ureidoglycolate; alpha-D-Ribose 1-phosphate; Xanthosine 5'-phosphate; XTP; Oxalureate; 3',5'-Cyclic GMP; Guanosine 3',5'-bis(diphosphate); P1,P4-Bis(5'-adenosyl)tetraphosphate; P1,P4-Bis(5'-guanosyl) tetraphosphate; dIDP; dITP; 3'-AMP; Oxamate; Xanthosine; (S)-Ureidoglycine; (R)(-)-Allantoin; (S)-Allantoin; 2',3'-Cyclic AMP; N-Formiminoglycine; 5-Phosphoribosylamine; Aminoimidazole ribotide; Adenosine tetraphosphate; Inosine 5'-tetraphosphate; N6-(1,2-Dicarboxyethyl)-AMP; 5'-Phosphoribosylglycinamide; 5-Amino-4-imidazolecarboxyamide; 5'-Phosphoribosyl-N-formylglycinamide; P1,P4-Bis(5'-xanthosyl) tetraphosphate; Guanosine 3'-diphosphate 5'-triphosphate; 2-(Formamido)-N1-(5'-phosphoribosyl)acetamidine; 1-(5'-Phosphoribosyl)-5-amino-4-imidazolecarboxamide; 1-(5'-Phosphoribosyl)-5-formamido-4-imidazolecarboxamide; 1-(5-Phospho-D-ribosyl)-5-amino-4-imidazolecarboxylate; 1-(5'-Phosphoribosyl)-5-amino-4-(N-succinocarboxamide)-imidazole; 5-Aminoimidazole; Deoxyinosine; Urate-3-ribonucleoside; 5-Ureido-4-imidazole carboxylate; 5-Amino-4-imidazole carboxylate; Acetyl adenylate; Guanosine 3'-phosphate; 2',3'-Cyclic GMP; Imidazolone; 2'-Deoxyinosine 5'-phosphate; P1,P3-Bis(5'-adenosyl) triphosphate; 5'-Benzoylphosphoadenosine; 5'-Butyrylphosphoinosine; 5-Hydroxyisourate; 5-Hydroxy-2-oxo-4-ureido-2,5-dihydro-1H-imidazole-5-carboxylate; 5-Carboxyamino-1-(5-phospho-D-ribosyl)imidazole; N6-Succino-2-amino-2'-deoxyadenylate; dZMP; dZDP; dZTP; 8-Hydroxyadenine; 2,8-Dihydroxyadenine

This pathway is Purine metabolism - Nitrosomonas europaea.
KEGG pathway neu00230
Class: Metabolism > Nucleotide metabolism

[Modules complete in this genome]
- De novo purine biosynthesis, PRPP + glutamine => IMP (M00048)
- Adenine ribonucleotide biosynthesis, IMP => ADP,ATP (M00049)
- Guanine ribonucleotide biosynthesis, IMP => GDP,GTP (M00050)
- Deoxyribonucleotide biosynthesis, ADP/GDP/CDP/UDP => dATP/dGTP/dCTP/dUTP (M00053)
- PRPP biosynthesis, ribose-5P => PRPP (M00005)

[Related pathways]
- Pentose phosphate pathway; Arginine biosynthesis; Alanine, aspartate and glutamate metabolism; Glycine, serine and threonine metabolism; Histidine metabolism; Glyoxylate and dicarboxylate metabolism; Thiamine metabolism; Riboflavin metabolism; Folate biosynthesis
